A KEGG organism pathway
Organism: Malus domestica (apple) (Eukaryotes > Plants > Eudicots > Rose family)
Genes are placed on KEGG's reference pathway by orthology. The organism may not use every step.

[Reactions]
* trans,trans-Farnesyl diphosphate => Presqualene diphosphate. 2 trans,trans-Farnesyl diphosphate <=> Diphosphate + Presqualene diphosphate (R00702, EC 2.5.1.21). Catalysed by farnesyl-diphosphate farnesyltransferase: 103445128, 114824777.
* Presqualene diphosphate => Squalene. Presqualene diphosphate + NADPH + H+ <=> Diphosphate + Squalene + NADP+ (R02872, EC 2.5.1.21). Catalysed by farnesyl-diphosphate farnesyltransferase: 103445128, 114824777.
* trans,trans-Farnesyl diphosphate => (-)-Germacrene D. trans,trans-Farnesyl diphosphate <=> (-)-Germacrene D + Diphosphate (R07648, EC 4.2.3.75). Catalysed by (-)-germacrene D synthase: 103410286, 103430135, PIN/CAM (103448570), 103450612.
* trans,trans-Farnesyl diphosphate => Nerolidol. trans,trans-Farnesyl diphosphate + H2O <=> Nerolidol + Diphosphate (R08374, EC 4.2.3.48). Catalysed by (3S,6E)-nerolidol synthase: 103446597.
* trans,trans-Farnesyl diphosphate => alpha-Farnesene. trans,trans-Farnesyl diphosphate <=> alpha-Farnesene + Diphosphate (R08696, EC 4.2.3.46). Catalysed by alpha-farnesene synthase: 103446592.
* (2E,6E)-Farnesol => 2-trans,6-trans-Farnesal. (2E,6E)-Farnesol + NAD+ <=> 2-trans,6-trans-Farnesal + NADH + H+ (R10412, EC 1.1.1.354). Catalysed by NAD+-dependent farnesol dehydrogenase: 103428773.

Name of this pathway: Sesquiterpenoid and triterpenoid biosynthesis - Malus domestica (apple)
KEGG pathway mdm00909
Class: Metabolism > Metabolism of terpenoids and polyketides
